One subsystem of Path2Models BMID000000142117, a genome-scale metabolic model of Plasmodium cynomolgi strain B: 8 reactions and 4 genes.
The model assigns no subsystems; reactions are grouped by the KEGG pathway of their KEGG reaction, so a group may be only a fragment of its pathway. Arrows are two-way because the pipeline did not curate directions.

1. 3-hydroxyglutaryl-[acp]-methyl-ester:NADP+ oxidoreductase, EC 1.1.1.100
   H(+) + NADPH + 3-Ketoglutaryl-[acp] methyl ester ⇌ NADP(+) + 3-Hydroxyglutaryl-[acp] methyl ester  (intracellular)
   Genes: PCYB_073050

2. 3-hydroxyglutaryl-[acp]-methyl-ester hydro-lyase, EC 4.2.1.59
   H2O + Enoylglutaryl-[acp] methyl ester ⇌ 3-Hydroxyglutaryl-[acp] methyl ester  (intracellular)
   Genes: PCYB_123980

3. glutaryl-[acp]-methyl-ester:NADP+ oxidoreductase, EC 1.3.1.10
   H(+) + NADPH + Enoylglutaryl-[acp] methyl ester ⇌ NADP(+) + Glutaryl-[acp] methyl ester  (intracellular)
   Genes: PCYB_114200

4. glutaryl-[acp]-methyl-ester:malonyl-[acyl-carrier protein] C-acyltransferase (decarboxylating), EC 2.3.1.179, 2.3.1.41
   CO(2) + holo-[acyl-carrier protein] + 3-Ketopimeloyl-[acp] methyl ester ⇌ carboxyacetyl-[acyl-carrier protein] + Glutaryl-[acp] methyl ester  (intracellular)
   Genes: PCYB_113170

5. malonyl-[acyl-carrier protein]-methyl-ester:malonyl-[acyl-carrier protein] C-acyltransferase, EC 2.3.1.179, 2.3.1.41
   CO(2) + holo-[acyl-carrier protein] + 3-Ketoglutaryl-[acp] methyl ester ⇌ carboxyacetyl-[acyl-carrier protein] + Malonyl-[acp] methyl ester  (intracellular)
   Genes: PCYB_113170

6. 3-hydroxypimeloyl-[acp]-methyl-ester:NADP+ oxidoreductase, EC 1.1.1.100
   H(+) + NADPH + 3-Ketopimeloyl-[acp] methyl ester ⇌ NADP(+) + 3-Hydroxypimeloyl-[acp] methyl ester  (intracellular)
   Genes: PCYB_073050

7. 3-hydroxypimeloyl-[acp]-methyl-ester hydro-lyase, EC 4.2.1.59
   H2O + Enoylpimeloyl-[acp] methyl ester ⇌ 3-Hydroxypimeloyl-[acp] methyl ester  (intracellular)
   Genes: PCYB_123980

8. pimelyl-[acyl-carrier protein]-methyl-ester:NADP+ oxidoreductase, EC 1.3.1.10
   H(+) + NADPH + Enoylpimeloyl-[acp] methyl ester ⇌ Pimelyl-[acyl-carrier protein] methyl ester + NADP(+)  (intracellular)
   Genes: PCYB_114200

Subsystem: Biotin metabolism